Exchange and demand reactions in unclassified Agathobaculum (metagenomic species pangenome msp_1128)
Subsystem of Gut microbiome atlas model msp_1128, a genome-scale metabolic model of unclassified Agathobaculum (metagenomic species pangenome msp_1128). It holds 119 reactions.

Boundary reactions, boundary, both ways: Cl-; Cu2+; Mg; Ca2+; H2O; H2; Fe2+; fe3; L-Alanine; L-Arginine; L-Asparagine; L-Aspartate; L-Cysteine; L-Glutamate; L-Glutamine; L-Histidine; L-Isoleucine; L-Leucine; L-Lysine; L-Methionine; L-Phenylalanine; L-Threonine; L-Tryptophan; L-Tyrosine; L-Valine; Glycine; L-Proline; Mn2+; Co2+; Folate; H+; Zn2+; L-Serine.

Boundary reactions, boundary, closed by default: Sulfate; O2; H2S; Amylotriose; Cytidine; Cytosine; D-Alanine; Deoxyguanosine; Deoxyinosine; Deoxyuridine; Glycerol; GSH; Guanine; Homocysteine; L-Inositol; Ornithine; PPi; XAN; (R)-3-Hydroxybutanoate; 5'-Deoxyadenosine; BET; Calomide; Citrate; Cys-Gly; Maltohexaose; Methanol; N-Acetyl-D-glucosamine; Putrescine; Salicin; Spermidine; Thiamin; TRHL; Ursin; Adenine; Nicotinamide; D-Glutamate; Nitrate; N-Acetyl-D-mannosamine; Siroheme; Menaquinone 7; 2-Demethylmenaquinone 8; Menaquinone 8; Ubiquinone-8; Neu5Ac; Nicotinamide ribonucleotide; Amylose; H2O2; NO; Sulfite.

Boundary reactions, boundary, leaves the system: NH3; Biomass; Butyrate; D-Lactate; Ethanol; Formate; CO2; Acetate; Succinate; Acetaldehyde; Choline; Acetoacetate; Formaldehyde; Fumarate; indol; Isovaleric acid.

Boundary reactions, boundary, enters the system: Nitrite; Phosphate; D-Glucose; Adenosine; AMP; Deoxyadenosine; D-Ribose; Heme; HYXN; Inosine; Maltose; Niacin; Pyridoxal; Riboflavin; Sucrose; Thyminose; Uracil; Uridine; PAN; D-Fructose; Starch.